A KEGG organism pathway
Organism: Amycolatopsis cynarae (Prokaryotes > Bacteria > Actinomycetota > Amycolatopsis)
Genes are placed on KEGG's reference pathway by orthology. The organism may not use every step.
Only part of this genome's gene assignments is listed here.

[Reaction sequence 1]
1) Octanoyl-[acp] => [Lipoyl-carrier protein E2]-N6-octanoyl-L-lysine. Octanoyl-[acp] + Lipoyl-carrier protein E2 <=> [Lipoyl-carrier protein E2]-N6-octanoyl-L-lysine + Acyl-carrier protein (R12427, EC 2.3.1.181). Catalysed by lipoyl(octanoyl) transferase: ORV05_03660.
2) [Lipoyl-carrier protein E2]-N6-octanoyl-L-lysine => Enzyme N6-(dihydrolipoyl)lysine. [Lipoyl-carrier protein E2]-N6-octanoyl-L-lysine + [Fe-S] cluster scaffold protein carrying a [4Fe-4S]2+ cluster + 2 S-Adenosyl-L-methionine + 2 Reduced [2Fe-2S] ferredoxin + 8 H+ <=> Enzyme N6-(dihydrolipoyl)lysine + [Fe-S] cluster scaffold protein + 2 Hydrogen sulfide + 4 Fe2+ + 2 L-Methionine + 2 5'-Deoxyadenosine + 2 Oxidized [2Fe-2S] ferredoxin (R12423, EC 2.8.1.8). Catalysed by lipoyl synthase: lipA (ORV05_05515).
3) From the substrate of step 1: Octanoyl-[acp] => [Glycine cleavage system H]-N6-octanoyl-L-lysine. Octanoyl-[acp] + Glycine cleavage system H <=> [Glycine cleavage system H]-N6-octanoyl-L-lysine + Acyl-carrier protein (R12428, EC 2.3.1.181). Catalysed by lipoyl(octanoyl) transferase: ORV05_03660.
4) [Glycine cleavage system H]-N6-octanoyl-L-lysine => Dihydrolipoylprotein. [Glycine cleavage system H]-N6-octanoyl-L-lysine + [Fe-S] cluster scaffold protein carrying a [4Fe-4S]2+ cluster + 2 S-Adenosyl-L-methionine + 2 Reduced [2Fe-2S] ferredoxin + 8 H+ <=> Dihydrolipoylprotein + [Fe-S] cluster scaffold protein + 2 Hydrogen sulfide + 4 Fe2+ + 2 L-Methionine + 2 5'-Deoxyadenosine + 2 Oxidized [2Fe-2S] ferredoxin (R12424, EC 2.8.1.8). Catalysed by lipoyl synthase: lipA.

[Reaction sequence 2]
1) Glycine + Lipoylprotein <=> [Protein]-S8-aminomethyldihydrolipoyllysine + CO2 (R03425, EC 1.4.4.2). Catalysed by glycine cleavage system P protein (glycine dehydrogenase): gcvP (ORV05_04480).
2) [Protein]-S8-aminomethyldihydrolipoyllysine + Tetrahydrofolate <=> Dihydrolipoylprotein + 5,10-Methylenetetrahydrofolate + Ammonia (R04125, EC 2.1.2.10). Catalysed by glycine cleavage system T protein (aminomethyltransferase): gcvT (ORV05_04485).
3) Dihydrolipoylprotein <=> Lipoylprotein. Dihydrolipoylprotein + NAD+ <=> Lipoylprotein + NADH + H+ (R03815, EC 1.8.1.4). Catalysed by dihydrolipoyl dehydrogenase: lpdA (ORV05_04650), lpdA (ORV05_05560).
4) From the substrate of step 2: Glycine + Tetrahydrofolate => Ammonia + 5,10-Methylenetetrahydrofolate. Glycine + Tetrahydrofolate + NAD+ <=> 5,10-Methylenetetrahydrofolate + Ammonia + CO2 + NADH + H+ (R01221, EC 1.4.1.27). Catalysed by glycine cleavage system P protein (glycine dehydrogenase): gcvP; dihydrolipoyl dehydrogenase: lpdA; glycine cleavage system T protein (aminomethyltransferase): gcvT; glycine cleavage system H protein: gcvH (ORV05_20365).

[Further reactions]
  Pyruvate + Thiamin diphosphate => 2-(alpha-Hydroxyethyl)thiamine diphosphate. Pyruvate + Thiamin diphosphate <=> 2-(alpha-Hydroxyethyl)thiamine diphosphate + CO2 (R00014, EC 1.2.4.1). Catalysed by pyruvate dehydrogenase E1 component subunit alpha: pdhA (ORV05_08855), pdhA (ORV05_14405); pyruvate dehydrogenase E1 component subunit beta: ORV05_14400; pyruvate dehydrogenase E1 component: aceE (ORV05_05305).
  2-(alpha-Hydroxyethyl)thiamine diphosphate + Enzyme N6-(lipoyl)lysine <=> [Dihydrolipoyllysine-residue acetyltransferase] S-acetyldihydrolipoyllysine + Thiamin diphosphate (R03270, EC 1.2.4.1). Catalysed by pyruvate dehydrogenase E1 component subunit alpha: pdhA; pyruvate dehydrogenase E1 component subunit beta: ORV05_14400; pyruvate dehydrogenase E1 component: aceE.
  Enzyme N6-(dihydrolipoyl)lysine <=> Enzyme N6-(lipoyl)lysine. Enzyme N6-(dihydrolipoyl)lysine + NAD+ <=> Enzyme N6-(lipoyl)lysine + NADH + H+ (R07618, EC 1.8.1.4). Catalysed by dihydrolipoyl dehydrogenase: lpdA.
  Links Enzyme N6-(dihydrolipoyl)lysine + 2-Methylpropanoyl-CoA and [Dihydrolipoyllysine-residue (2-methylpropanoyl)transferase] S-(2-methylpropanoyl)dihydrolipoyllysine. 2-Methylpropanoyl-CoA + Enzyme N6-(dihydrolipoyl)lysine <=> CoA + [Dihydrolipoyllysine-residue (2-methylpropanoyl)transferase] S-(2-methylpropanoyl)dihydrolipoyllysine (R02662, EC 2.3.1.168). Catalysed by 2-oxoisovalerate dehydrogenase E2 component (dihydrolipoyl transacylase): ORV05_32205.
  Links Enzyme N6-(dihydrolipoyl)lysine + (S)-2-Methylbutanoyl-CoA and [Dihydrolipoyllysine-residue (2-methylpropanoyl)transferase] S-(2-methylbutanoyl)dihydrolipoyllysine. (S)-2-Methylbutanoyl-CoA + Enzyme N6-(dihydrolipoyl)lysine <=> CoA + [Dihydrolipoyllysine-residue (2-methylpropanoyl)transferase] S-(2-methylbutanoyl)dihydrolipoyllysine (R03174, EC 2.3.1.168). Catalysed by 2-oxoisovalerate dehydrogenase E2 component (dihydrolipoyl transacylase): ORV05_32205.
  Links Enzyme N6-(dihydrolipoyl)lysine + 3-Methylbutanoyl-CoA and [Dihydrolipoyllysine-residue (2-methylpropanoyl)transferase] S-(3-methylbutanoyl)dihydrolipoyllysine. 3-Methylbutanoyl-CoA + Enzyme N6-(dihydrolipoyl)lysine <=> CoA + [Dihydrolipoyllysine-residue (2-methylpropanoyl)transferase] S-(3-methylbutanoyl)dihydrolipoyllysine (R04097, EC 2.3.1.168). Catalysed by 2-oxoisovalerate dehydrogenase E2 component (dihydrolipoyl transacylase): ORV05_32205.
  Links Thiamin diphosphate + 3-Methyl-2-oxobutanoic acid and 2-Methyl-1-hydroxypropyl-ThPP. 3-Methyl-2-oxobutanoic acid + Thiamin diphosphate <=> 2-Methyl-1-hydroxypropyl-ThPP + CO2 (R07599, EC 1.2.4.4). Catalysed by 2-oxoisovalerate dehydrogenase E1 component subunit beta: ORV05_00880.
  Links 2-Methyl-1-hydroxypropyl-ThPP + Enzyme N6-(lipoyl)lysine and Thiamin diphosphate + [Dihydrolipoyllysine-residue (2-methylpropanoyl)transferase] S-(2-methylpropanoyl)dihydrolipoyllysine. 2-Methyl-1-hydroxypropyl-ThPP + Enzyme N6-(lipoyl)lysine <=> [Dihydrolipoyllysine-residue (2-methylpropanoyl)transferase] S-(2-methylpropanoyl)dihydrolipoyllysine + Thiamin diphosphate (R07600, EC 1.2.4.4). Catalysed by 2-oxoisovalerate dehydrogenase E1 component subunit beta: ORV05_00880.
  Links Thiamin diphosphate + 4-Methyl-2-oxopentanoate and 3-Methyl-1-hydroxybutyl-ThPP. 4-Methyl-2-oxopentanoate + Thiamin diphosphate <=> 3-Methyl-1-hydroxybutyl-ThPP + CO2 (R07601, EC 1.2.4.4). Catalysed by 2-oxoisovalerate dehydrogenase E1 component subunit beta: ORV05_00880.
  Links 3-Methyl-1-hydroxybutyl-ThPP + Enzyme N6-(lipoyl)lysine and Thiamin diphosphate + [Dihydrolipoyllysine-residue (2-methylpropanoyl)transferase] S-(3-methylbutanoyl)dihydrolipoyllysine. 3-Methyl-1-hydroxybutyl-ThPP + Enzyme N6-(lipoyl)lysine <=> [Dihydrolipoyllysine-residue (2-methylpropanoyl)transferase] S-(3-methylbutanoyl)dihydrolipoyllysine + Thiamin diphosphate (R07602, EC 1.2.4.4). Catalysed by 2-oxoisovalerate dehydrogenase E1 component subunit beta: ORV05_00880.
  Links Thiamin diphosphate + (S)-3-Methyl-2-oxopentanoic acid and 2-Methyl-1-hydroxybutyl-ThPP. (S)-3-Methyl-2-oxopentanoic acid + Thiamin diphosphate <=> 2-Methyl-1-hydroxybutyl-ThPP + CO2 (R07603, EC 1.2.4.4). Catalysed by 2-oxoisovalerate dehydrogenase E1 component subunit beta: ORV05_00880.
  Links 2-Methyl-1-hydroxybutyl-ThPP + Enzyme N6-(lipoyl)lysine and Thiamin diphosphate + [Dihydrolipoyllysine-residue (2-methylpropanoyl)transferase] S-(2-methylbutanoyl)dihydrolipoyllysine. 2-Methyl-1-hydroxybutyl-ThPP + Enzyme N6-(lipoyl)lysine <=> [Dihydrolipoyllysine-residue (2-methylpropanoyl)transferase] S-(2-methylbutanoyl)dihydrolipoyllysine + Thiamin diphosphate (R07604, EC 1.2.4.4). Catalysed by 2-oxoisovalerate dehydrogenase E1 component subunit beta: ORV05_00880.

The pathway described above: Lipoic acid metabolism - Amycolatopsis cynarae
KEGG pathway acyn00785
Class: Metabolism > Metabolism of cofactors and vitamins

[Modules complete in this genome]
  Glycine cleavage system (M00621)
  Lipoic acid biosynthesis, plants and bacteria, octanoyl-ACP => dihydrolipoyl-E2/H (M00881)
